MapMan bin: Coenzyme metabolism > iron-sulfur cluster assembly machinery > plastidial SUF system > transfer phase > redox-dependent regulator (BolA4)
Species: Ananas comosus
Database: MapMan bin assignment (PLAZA 5.0)
Identifier: 7.11.1.2.5
Parent bin: Coenzyme metabolism > iron-sulfur cluster assembly machinery > plastidial SUF system > transfer phase

Genes assigned to this bin (1):
- LOC109707038 (protein BOLA4, chloroplastic/mitochondrial)
